Methylglyoxal Metabolism in Flavihumibacter solisilvae 3 3
Subsystem of EMBL GEMs Flavihumibacter solisilvae 3 3, a genome-scale metabolic model of Flavihumibacter solisilvae 3 3. It holds 5 reactions and 7 genes.
The model file names no subsystems; reactions are grouped by the subsystem or pathway that their identifiers have in BiGG, VMH, KEGG or MetaCyc, so a group may be only a fragment of its pathway.

1. Lacaldehyde reductase (R-propane-1,2-diol forming) (LCARR), EC 1.1.1.77
   H+ + D-Lactaldehyde + NADH <-> (R)-Propane-1,2-diol + NAD+  (cytosol)
   Genes: WP_039137483.1

2. Methylglyoxal synthase (MGSA), EC 4.2.3.3
   Dihydroxyacetone phosphate -> Methylglyoxal + Phosphate  (cytosol)
   Genes: WP_039136375.1 or WP_039136545.1 (can also be spontaneous)

3. Aldose reductase (methylglyoxal) (ALR2), EC 1.1.1.-
   H+ + Methylglyoxal + NADPH -> Acetol + NADP+  (cytosol)
   Genes: WP_039137876.1 or WP_039143756.1

4. Lactoylglutathione lyase (LGTHL), EC 4.4.1.5
   Reduced glutathione + Methylglyoxal -> (R)-S-Lactoylglutathione  (cytosol)
   Genes: WP_039141226.1

5. Hydroxyacylglutathione hydrolase (GLYOX), EC 3.1.2.6
   H2O + (R)-S-Lactoylglutathione -> Reduced glutathione + H+ + D-Lactate  (cytosol)
   Genes: WP_039139378.1

Genes: WP_039137876.1, WP_039143756.1, WP_039139378.1, WP_039137483.1, WP_039141226.1, WP_039136375.1, WP_039136545.1